Solute transport > porins > voltage-gated anion channel (VDAC)
Physcomitrium patens, MapMan bin assignment (MapMan store resource 542)

Identifier: 24.4.1
Parent bin: Solute transport > porins

Genes assigned to this bin (3):
- pp3c9_21110v3.1
- pp3c15_9100v3.1
- pp3c10_18660v3.1
